AMP biosynthesis via de novo pathway in Botrytis cinerea B05.10

Class: Purine metabolism. Proteins placed by automatic annotation (unreviewed entries).

Sub-pathway: AMP from IMP
Step 1 of 2: adenylosuccinate synthase (EC 6.3.4.4). Genes: Bcade12 (BCIN_09g02210, A0A384JS78)
  IMP + L-aspartate + GTP = N(6)-(1,2-dicarboxyethyl)-AMP + GDP + phosphate + 2 H(+) [RHEA:15753]
Step 2 of 2: adenylosuccinate lyase (EC 4.3.2.2). Genes: Bcade13 (BCIN_13g03880, A0A384K198)
  N(6)-(1,2-dicarboxyethyl)-AMP = fumarate + AMP [RHEA:16853]
  (2S)-2-[5-amino-1-(5-phospho-beta-D-ribosyl)imidazole-4-carboxamido]succinate = 5-amino-1-(5-phospho-beta-D-ribosyl)imidazole-4-carboxamide + fumarate [RHEA:23920]
